Nucleotide metabolism > pyrimidines > salvage pathway
Petunia axillaris, MapMan bin assignment (PLAZA 5.0)

Identifier: 6.2.2
Parent bin: Nucleotide metabolism > pyrimidines
Child terms with annotated genes: Nucleotide metabolism > pyrimidines > salvage pathway > uridine/cytidine kinase (UCK) (3); Nucleotide metabolism > pyrimidines > salvage pathway > uracil phosphoribosyltransferase (UPP) (1)

Nucleotide metabolism > pyrimidines > salvage pathway > uridine/cytidine kinase (UCK) (3):
Peaxi162Scf00075g01933, Peaxi162Scf00232g00114, Peaxi162Scf00080g01322

Nucleotide metabolism > pyrimidines > salvage pathway > uracil phosphoribosyltransferase (UPP) (1):
Peaxi162Scf00318g00510
